One subsystem of 2683196.3 (emmamglass/ProbioticsAndWomensHealth), a genome-scale metabolic model of Pigmentibacter ruber: 16 reactions and 14 genes.
The model file names no subsystems; reactions are grouped by the subsystem or pathway that their identifiers have in BiGG, VMH, KEGG or MetaCyc, so a group may be only a fragment of its pathway.
The model names genes by KEGG entries, such as scu:SCE1572_17400. These are probably homologs, not this organism's own genes.

1. 6-Lactoyl-5,6,7,8-tetrahydropterin:NADP+ 2'-oxidoreductase, EC 1.1.1.153, 1.1.1.220
   6-Lactoyl-5,6,7,8-tetrahydropterin + NADP ⇌ 6-Pyruvoyltetrahydropterin + NADPH + H+  (cytosol)
   Genes: scu:SCE1572_17400

2. 2-Amino-4-Hydroxy-6-(Erythro-1,2,3-Trihydroxypropyl) Dihydropteridine Triphosphate Lyase, EC 4.2.3.12
   7,8-Dihydroneopterin 3'-triphosphate ⇌ Triphosphate + 6-Pyruvoyltetrahydropterin  (cytosol)
   Genes: sbf:JCM31447_19510 or tah:SU86_008465

3. 7,8-Dihydroneopterin 3'-Triphosphate Acetaldehyde-Lyase (6-Carboxy-5,6,7,8-Tetrahydropterin And Triphosphate-Forming), EC 4.1.2.50
   H2O + 7,8-Dihydroneopterin 3'-triphosphate ⇌ 2-amino-4-oxo-3,4,5,6,7,8-hexahydropteridine-6-carboxylate + H+ + Acetaldehyde + Triphosphate  (cytosol)
   Genes: sbf:JCM31447_19510 or tah:SU86_008465

4. Aminodeoxychorismate Synthase, EC 2.6.1.85
   L-Glutamine + Chorismate ⇌ ADC + L-Glutamate  (cytosol)
   Genes: sbf:JCM31447_04090

5. 7,8-dihydrofolate synthetase, EC 6.3.2.12, 6.3.2.17
   Dihydropteroate + ATP + L-Glutamate → Dihydrofolate + ADP + Phosphate + H+  (cytosol)
   Genes: sbf:JCM31447_02490

6. Gtp 8,9-Hydrolase, EC 3.5.4.16
   H2O + GTP → Formamidopyrimidine nucleoside triphosphate + H+  (cytosol)
   Genes: sbf:JCM31447_09880 or sbf:JCM31447_18080

7. Formamidopyrimidine Nucleoside Triphosphate Amidohydrolase, EC 3.5.4.16
   H2O + Formamidopyrimidine nucleoside triphosphate ⇌ 2,5-Diaminopyrimidine nucleoside triphosphate + Formate + H+  (cytosol)
   Genes: sbf:JCM31447_09880 or sbf:JCM31447_18080

8. 2,5-Diaminopyrimidine Nucleoside Triphosphate Mutase, EC 3.5.4.16
   2,5-Diaminopyrimidine nucleoside triphosphate ⇌ 2,5-Diamino-6-(5'-triphosphoryl-3',4'-trihydroxy-2'-oxopentyl)- amino-4-oxopyrimidine  (cytosol)
   Genes: sbf:JCM31447_09880 or sbf:JCM31447_18080

9. 2-Amino-4-Hydroxy-6-(Erythro-1,2,3-Trihydroxypropyl) Dihydropteridine Triphosphate Hydrolase, EC 3.5.4.16
   2,5-Diamino-6-(5'-triphosphoryl-3',4'-trihydroxy-2'-oxopentyl)- amino-4-oxopyrimidine → H2O + 7,8-Dihydroneopterin 3'-triphosphate  (cytosol)
   Genes: sbf:JCM31447_09880 or sbf:JCM31447_18080

10. 2-Amino-4-Hydroxy-6-(Erythro-1,2,3-Trihydroxypropyl) Dihydropteridine Triphosphate Phosphohydrolase (Alkaline Optimum), EC 3.1.3.1
   3 H2O + 7,8-Dihydroneopterin 3'-triphosphate → 3 Phosphate + 2 H+ + Dihydroneopterin  (cytosol)
   Genes: dsl:Dacsa_0724 or llm:llmg_1854

11. Dihydroneopterin Aldolase, EC 4.1.2.25
   Dihydroneopterin ⇌ Glycolaldehyde + 6-hydroxymethyl dihydropterin  (cytosol)
   Genes: sbf:JCM31447_24190

12. 2-Amino-4-hydroxy-6-hydroxymethyl-7,8-dihydropteridine:4-, EC 2.5.1.15
   ABEE + 6-hydroxymethyl dihydropterin ⇌ H2O + Dihydropteroate  (cytosol)
   Genes: sbf:JCM31447_02070

13. 2-amino-4-hydroxy-6-hydroxymethyldihydropteridine diphosphokinase, EC 2.7.6.3
   ATP + 6-hydroxymethyl dihydropterin ⇌ AMP + 2 H+ + 2-Amino-4-hydroxy-6-hydroxymethyl-7-8-dihydropteridinediphosphate  (cytosol)
   Genes: sbf:JCM31447_04790

14. (2-amino-4-hydroxy-7,8-dihydropteridin-6-yl)methyl-diphosphate:4-aminobenzoate 2-amino-4-hydroxydihydropteridine-6-methenyltransferase, EC 2.5.1.15
   ABEE + 2-Amino-4-hydroxy-6-hydroxymethyl-7-8-dihydropteridinediphosphate → PPi + Dihydropteroate  (cytosol)
   Genes: sbf:JCM31447_02070

15. Dihydroneopterin triphosphate pyrophosphatase, EC 3.6.1.-, 3.6.1.67
   H2O + 7,8-Dihydroneopterin 3'-triphosphate → Dihydroneopterin phosphate + PPi + H+  (cytosol)
   Genes: vcy:IX92_27770

16. Molybdenum Cofactor Biosynthesis Protein 1, EC 4.1.99.18
   H2O + GTP → 8-amino-2,12,12-trihydroxy-4,4a,5a,6,9,10,11,11a,12,12a-decahydro-[1,3,2]dioxaphosphinino[4',5':5,6]pyrano[3,2-g]pteridine 2-oxide + PPi + H+  (cytosol)
   Genes: cya:CYA_0172

Genes: scu:SCE1572_17400, sbf:JCM31447_19510, tah:SU86_008465, sbf:JCM31447_04090, sbf:JCM31447_02490, sbf:JCM31447_24190, dsl:Dacsa_0724, llm:llmg_1854, sbf:JCM31447_09880, sbf:JCM31447_18080, vcy:IX92_27770, sbf:JCM31447_02070, cya:CYA_0172, sbf:JCM31447_04790

Subsystem: Folate biosynthesis